Mbtps1
Organism: Mus musculus (translated from human by orthology)
Identifier: Q9WTZ2
Protein name: Membrane-bound transcription factor site-1 protease

Regulation collected from pathway and interaction resources:
- Signalling regulators without a cited paper, each activates Mbtps1: Gngt1, Pdgfra, Sphk1 [Cui2007, Wang]; Scap [Wang]
- Signalling regulators without a cited paper, each inhibits Mbtps1: Hhatl [KEGG]
- Binding partners, no direction known: Canx [HINT, HPRD, SPIKE; PMID 29568061, 33961781, 35271311, 11756446, 16189514]; S1pr1 [Cui2007, Wang]